A KEGG organism pathway
Organism: Sphingobacterium oryzagri (Prokaryotes > Bacteria > Bacteroidota > Sphingobacterium)
Projected from a reference pathway through KEGG orthologs, so not all of it need apply to this organism.
Only part of this genome's gene assignments is listed here.

## Genes
* PQ465_19000: phospholipase C, phosphocholine-specific [K01114; EC 3.1.4.3]
* secA (PQ465_20930): preprotein translocase subunit SecA [K03070; EC 7.4.2.8]
* secE (PQ465_17135): preprotein translocase subunit SecE [K03073]
* secG (PQ465_01975): preprotein translocase subunit SecG [K03075]
* secY (PQ465_02955): preprotein translocase subunit SecY [K03076]
* ffh (PQ465_17430): signal recognition particle subunit SRP54 [K03106; EC 3.6.5.4]
* ftsY (PQ465_20820): fused signal recognition particle receptor [K03110]
* yajC (PQ465_16070): preprotein translocase subunit YajC [K03210]
* yidC (PQ465_04200): YidC/Oxa1 family membrane protein insertase [K03217]
* ribD (PQ465_06885): diaminohydroxyphosphoribosylaminopyrimidine deaminase / 5-amino-6-(5-phosphoribosylamino)uracil reductase [K11752; EC 3.5.4.26, 1.1.1.193]
* secDF (PQ465_13005): SecD/SecF fusion protein [K12257]
* PQ465_03670: peptidase domain-containing ABC transporter [K20344]

This pathway is Quorum sensing - Sphingobacterium oryzagri.
KEGG pathway sop02024
Class: Cellular Processes > Cellular community - prokaryotes

Quorum sensing (QS) is a regulatory system that allows bacteria to share information about cell density and adjust gene expression accordingly. All QS bacteria produce and release chemical signal molecules called autoinducers (AIs) that increase in concentration as a function of cell density. The most commonly studied AIs belong to one of the following three categories: acylated homoserine lactones, also referred to as AI-1, used by Gram-negative bacteria; peptide signals, used by Gram-positive bacteria; and AI-2, used by both Gram-negative and Gram-positive bacteria. QS can be divided into at least 4 steps: production of AIs by the bacterial cell; release of AIs, either actively or passively, into the surrounding environment; recognition of AIs by specific receptors; and leading to changes in gene regulation once they exceed a threshold concentration. The processes controlled by QS include virulence, competence, conjugation, antibiotic production, motility, sporulation, and biofilm formation.
